Transport, extracellular in Muricauda zhangzhouensis CGMCC 1 11028
Subsystem of EMBL GEMs Muricauda zhangzhouensis CGMCC 1 11028, a genome-scale metabolic model of Muricauda zhangzhouensis CGMCC 1 11028. It holds 39 reactions and 14 genes.
The model file names no subsystems; reactions are grouped by the subsystem or pathway that their identifiers have in BiGG, VMH, KEGG or MetaCyc, so a group may be only a fragment of its pathway.

1. Acetaldehyde reversible transport
   Acetaldehyde [extracellular space] ⇌ Acetaldehyde [cytosol]
   Genes: none (spontaneous)

2. L alanine reversible transport via proton symport
   L-Alanine [extracellular space] + H+ [extracellular space] ⇌ L-Alanine [cytosol] + H+ [cytosol]
   Genes: WP_090291540.1

3. Alanine-Sodium symporter
   L-Alanine [extracellular space] + Sodium [extracellular space] → L-Alanine [cytosol] + Sodium [cytosol]
   Genes: WP_090291540.1 or WP_090299087.1

4. D arabinose reversible transport
   D Arabinose [extracellular space] ⇌ D Arabinose [cytosol]

5. L arganine reversible transport via proton symport
   L-Arginine [extracellular space] + H+ [extracellular space] → L-Arginine [cytosol] + H+ [cytosol]
   Genes: WP_036385867.1

6. ARGtiDF
   L-Arginine [extracellular space] ⇌ L-Arginine [cytosol]
   Genes: WP_036385867.1

7. Butyrate transport via proton symport, reversible
   Butyrate (n-C4:0) [extracellular space] + H+ [extracellular space] ⇌ Butyrate (n-C4:0) [cytosol] + H+ [cytosol]

8. Benzoate transport (diffusion)
   Benzoate [extracellular space] ⇌ Benzoate [cytosol]
   Genes: none (spontaneous)

9. Choline transport via proton symport
   Choline [extracellular space] + H+ [extracellular space] ⇌ Choline [cytosol] + H+ [cytosol]

10. CO2 transporter via diffusion
   CO2 [extracellular space] ⇌ CO2 [cytosol]
   Genes: none (spontaneous)

11. Deoxyadenosine transport in via proton symport
   Deoxyadenosine [extracellular space] + H+ [extracellular space] → Deoxyadenosine [cytosol] + H+ [cytosol]
   Genes: WP_090293490.1

12. Deoxycytidine transport in via proton symport
   Deoxycytidine [extracellular space] + H+ [extracellular space] → Deoxycytidine [cytosol] + H+ [cytosol]
   Genes: WP_090293490.1

13. Deoxyuridine transport in via proton symport
   Deoxyuridine [extracellular space] + H+ [extracellular space] → Deoxyuridine [cytosol] + H+ [cytosol]
   Genes: WP_090293490.1

14. Glyceraldehyde facilitated diffusion
   D-Glyceraldehyde [extracellular space] ⇌ D-Glyceraldehyde [cytosol]
   Genes: WP_090291765.1

15. Glycolate transport via proton symport, reversible
   Glycolate [extracellular space] + H+ [extracellular space] ⇌ Glycolate [cytosol] + H+ [cytosol]

16. Glycerol transport via channel
   Glycerol [cytosol] ⇌ Glycerol [extracellular space]
   Genes: WP_090291765.1

17. Glycine reversible transport via proton symport
   Glycine [extracellular space] + H+ [extracellular space] ⇌ Glycine [cytosol] + H+ [cytosol]
   Genes: WP_090291540.1

18. Glutathione transport
   Reduced glutathione [extracellular space] → Reduced glutathione [cytosol]

19. H2O transport via diffusion
   H2O [extracellular space] ⇌ H2O [cytosol]
   Genes: none (spontaneous)

20. H2St
   Hydrogen sulfide [extracellular space] ⇌ Hydrogen sulfide [cytosol]
   Genes: none (spontaneous)

21. Hypoxanthine transport
   Hypoxanthine [extracellular space] ⇌ Hypoxanthine [cytosol]

22. L-idonate transport via proton symport, reversible, EC 3.6.3
   H+ [extracellular space] + L-Idonate [extracellular space] ⇌ H+ [cytosol] + L-Idonate [cytosol]
   Genes: WP_090295417.1

23. Potassium reversible transport  via proton symport
   H+ [extracellular space] + Potassium [extracellular space] → H+ [cytosol] + Potassium [cytosol]
   Genes: WP_090293573.1 or WP_090293587.1

24. Lactose transport via proton symport
   H+ [extracellular space] + Lactose [extracellular space] ⇌ H+ [cytosol] + Lactose [cytosol]

25. L lactate reversible transport via proton symport
   H+ [extracellular space] + L-Lactate [extracellular space] ⇌ H+ [cytosol] + L-Lactate [cytosol]

26. LYStiDF
   L-Lysine [extracellular space] ⇌ L-Lysine [cytosol]
   Genes: WP_036385867.1

27. Melibiose transport in via symport
   H+ [extracellular space] + Melibiose [extracellular space] → H+ [cytosol] + Melibiose [cytosol]

28. Sodium proton antiporter  HNA is 11
   Sodium [cytosol] + H+ [extracellular space] → H+ [cytosol] + Sodium [extracellular space]
   Genes: WP_090295879.1

29. Ammonia reversible transport
   Ammonium [extracellular space] ⇌ Ammonium [cytosol]
   Genes: WP_090294216.1 (can also be spontaneous)

30. O2 transport  diffusion
   O2 [extracellular space] ⇌ O2 [cytosol]
   Genes: none (spontaneous)

31. Ornithine transport via diffusion
   Ornithine [extracellular space] ⇌ Ornithine [cytosol]
   Genes: WP_036385867.1

32. Phosphate reversible transport via symport
   H+ [extracellular space] + Phosphate [extracellular space] ⇌ H+ [cytosol] + Phosphate [cytosol]
   Genes: WP_090291476.1

33. Pantothenate sodium symporter
   Sodium [extracellular space] + (R)-Pantothenate [extracellular space] ⇌ Sodium [cytosol] + (R)-Pantothenate [cytosol]
   Genes: WP_090299461.1

34. L proline reversible transport via proton symport
   H+ [extracellular space] + L-Proline [extracellular space] ⇌ H+ [cytosol] + L-Proline [cytosol]
   Genes: WP_090292289.1 or WP_090299461.1

35. Pyridoxine transport via diffusion
   Pyridoxine [extracellular space] ⇌ Pyridoxine [cytosol]

36. SO4t4 2
   2 Sodium [extracellular space] + Sulfate [extracellular space] → 2 Sodium [cytosol] + Sulfate [cytosol]
   Genes: WP_090293327.1

37. Thiamine transport in via proton symport
   H+ [extracellular space] + Thiamin [extracellular space] → H+ [cytosol] + Thiamin [cytosol]

38. Urea transport via facilitate diffusion
   Urea [extracellular space] ⇌ Urea [cytosol]
   Genes: WP_090291765.1

39. Uridine transport in via proton symport
   H+ [extracellular space] + Uridine [extracellular space] → H+ [cytosol] + Uridine [cytosol]
   Genes: WP_090293490.1